L-cysteine biosynthesis in Caldanaerobacter subterraneus subsp. tengcongensis MB4

Class: Amino-acid biosynthesis. Proteins placed by automatic annotation (unreviewed entries).

Sub-pathway: L-cysteine from L-serine
Step 1 of 2: serine O-acetyltransferase (EC 2.3.1.30). Genes: CysE (TTE2316, Q8R7T2)
  L-serine + acetyl-CoA = O-acetyl-L-serine + CoA [RHEA:24560]
Step 2 of 2: cysteine synthase (EC 2.5.1.47). Genes: CysK2 (TTE2478, Q8R7D7), CysK (TTE1134, Q8RAR8)
  O-acetyl-L-serine + hydrogen sulfide = L-cysteine + acetate [RHEA:14829]
